Protein homeostasis > ubiquitin-proteasome system > ubiquitin-fold protein deconjugation > SUMO deconjugation > protease (ELS)
Cenchrus purpureus, MapMan bin assignment (PLAZA 5.0)

Identifier: 19.2.3.2.1
Parent bin: Protein homeostasis > ubiquitin-proteasome system > ubiquitin-fold protein deconjugation > SUMO deconjugation

Genes assigned to this bin (7):
GWHGAORA009214, GWHGAORA032752, GWHGAORA009173, GWHGAORA005948, GWHGAORA027512, GWHGAORA027479, GWHGAORA055924
